Fructose and mannose metabolism - Butyricicoccus porcorum
KEGG pathway bpoc00051
Organism: Butyricicoccus porcorum (Prokaryotes > Bacteria > Clostridia > Butyricicoccus)
The steps and any description are KEGG's general ones. This genome's genes are matched to them by orthology.
Class: Metabolism > Carbohydrate metabolism

Reactions:
- D-Fructose 1,6-bisphosphate <=> D-Glyceraldehyde 3-phosphate. D-Fructose 1,6-bisphosphate <=> Glycerone phosphate + D-Glyceraldehyde 3-phosphate (R01068, EC 4.1.2.13). Catalysed by fructose-bisphosphate aldolase, class II: fba (ACLM7Z_07695).
- D-Glyceraldehyde 3-phosphate <=> Glycerone phosphate (R01015, EC 5.3.1.1). Catalysed by triosephosphate isomerase (TIM): tpiA (ACLM7Z_01975).
- D-Fructose 1-phosphate <=> Glycerone phosphate + D-Glyceraldehyde (R02568, EC 4.1.2.13). Catalysed by fructose-bisphosphate aldolase, class II: fba.
